Nitrate reduction (assimilation) in Chelatococcus caeni

Class: Nitrogen metabolism. Proteins placed by automatic annotation (unreviewed entries).

Other members. Genes: GGR16_000595 (A0A840BW61)
